Galactose metabolism in Actinobacillus pleuropneumoniae serovar 9 str CVJ13261
Subsystem of AGORA2 Actinobacillus pleuropneumoniae serovar 9 str CVJ13261, a genome-scale metabolic model of Actinobacillus pleuropneumoniae serovar 9 str CVJ13261, version 2.01. It holds 8 reactions and 13 genes.

1. 2-dehydro-3-deoxy-6-phosphogalactonate aldolase, EC 4.1.2.21
   2-Dehydro-3-deoxy-D-galactonate 6-phosphate ⇌ Glyceraldehyde 3-phosphate + Pyruvate  (cytosol)
   Genes: folB [WP_005598448.1] or APPSER9_RS07235 or DRF63_RS05745 [WP_005597863.1]

2. 3-Ketolactose galactohydrolase
   3-Ketolactose + H2O ⇌ 3-Keto-beta-D-galactose + beta D-glucose  (cytosol)
   Genes: DRF63_RS05475 [WP_005597722.1] or APPSER9_RS05385

3. b-galactosidase, EC 3.2.1.23
   H2O + Lactose → D-Galactose + D-glucose  (cytosol)
   Genes: (DRF63_RS05475 [WP_005597722.1] or APPSER9_RS05385) or (DRF63_RS05475 [WP_005597722.1] or APPSER9_RS05385)

4. Galactokinase, EC 2.7.1.6
   ATP + D-Galactose → ADP + D-galactopyranose 1-phosphate + H+  (cytosol)
   Genes: APPSER9_RS05375 or galK [WP_005597720.1]

5. Galactose-1-Phosphate Uridylyltransferase, EC 2.7.7.10, 2.7.7.64
   D-galactopyranose 1-phosphate + H+ + UTP ⇌ Diphosphate + UDP-D-galactose(2-)  (cytosol)
   Genes: APPSER9_RS05370 or galT [WP_005597718.1]

6. UDPglucose 4-Epimerase, EC 5.1.3.2
   UDPglucose ⇌ UDP-D-galactose(2-)  (cytosol)
   Genes: galE [WP_005598364.1] or APPSER9_RS07010

7. UDPglucose-Hexose-1-Phosphate Uridylyltransferase, EC 2.7.7.12
   D-galactopyranose 1-phosphate + UDPglucose ⇌ D-Glucose 1-phosphate + UDP-D-galactose(2-)  (cytosol)

8. UTP-Glucose-1-Phosphate Uridylyltransferase, EC 2.7.7.9
   D-Glucose 1-phosphate + H+ + UTP ⇌ Diphosphate + UDPglucose  (cytosol)
   Genes: APPSER9_RS03405 or galU [WP_005596942.1]

Genes: folB, APPSER9_RS07235, DRF63_RS05745, APPSER9_RS05375, galK, APPSER9_RS05370, galT, APPSER9_RS03405, galU, DRF63_RS05475, APPSER9_RS05385, galE, APPSER9_RS07010